L-tryptophan degradation via kynurenine pathway in Metarhizium acridum CQMa 102

Class: Amino-acid degradation. Proteins placed by automatic annotation (unreviewed entries).

Sub-pathway: L-kynurenine from L-tryptophan
Step 2 of 2: arylformamidase (EC 3.5.1.9). Genes: MAC_03528 (E9E0Y0)
  N-formyl-L-kynurenine + H2O = L-kynurenine + formate + H(+) [RHEA:13009]
